Fatty acid biosynthesis in Comamonas terrigena

Class: Lipid metabolism. Proteins placed by automatic annotation (unreviewed entries).

Member: enoyl-[acyl-carrier-protein] reductase (NADH) (EC 1.3.1.9). Genes: CRM82_00705 (A0A2A7UPX6), CRM82_11180 (A0A2A7UV07)
  a 2,3-saturated acyl-[ACP] + NAD(+) = a (2E)-enoyl-[ACP] + NADH + H(+) [RHEA:10240]
Member: beta-ketoacyl-[acyl-carrier-protein] synthase III (EC 2.3.1.180). Genes: fabH (CRM82_20040, A0A2A7UZD3)
  malonyl-[ACP] + acetyl-CoA + H(+) = 3-oxobutanoyl-[ACP] + CO2 + CoA [RHEA:12080]
Member: 3-hydroxyacyl-[acyl-carrier-protein] dehydratase (EC 4.2.1.59). Genes: CRM82_00355 (A0A2A7UPT2)
  a (3R)-hydroxyacyl-[ACP] = a (2E)-enoyl-[ACP] + H2O [RHEA:13097]
Member: 3-oxoacyl-[acyl-carrier-protein] reductase (EC 1.1.1.100). Genes: fabG (CRM82_20030, A0A2A7UZ54)
  a (3R)-hydroxyacyl-[ACP] + NADP(+) = a 3-oxoacyl-[ACP] + NADPH + H(+) [RHEA:17397]
Member: beta-ketoacyl-[acyl-carrier-protein] synthase I (EC 2.3.1.41); beta-ketoacyl-[acyl-carrier-protein] synthase II (EC 2.3.1.179). Genes: fabF (CRM82_00525, A0A2A7UPQ5), fabF (CRM82_20020, A0A2A7UZ62)
  a fatty acyl-[ACP] + malonyl-[ACP] + H(+) = a 3-oxoacyl-[ACP] + holo-[ACP] + CO2 [RHEA:22836]
  (9Z)-hexadecenoyl-[ACP] + malonyl-[ACP] + H(+) = 3-oxo-(11Z)-octadecenoyl-[ACP] + holo-[ACP] + CO2 [RHEA:55040]
Other members. Genes: accB (CRM82_20465, A0A2A7UZ93), acpP (CRM82_20025, A0A2A7UZH1)
